Cell wall organisation > hemicellulose > xylan > biosynthesis > xylan alpha-1,3-arabinosyltransferase
Musa acuminata, MapMan bin assignment (PLAZA 5.0)

Identifier: 21.2.2.1.4
Parent bin: Cell wall organisation > hemicellulose > xylan > biosynthesis

Genes assigned to this bin (6):
Ma10_g20100, Ma02_g24680, Ma10_g25290, Ma04_g30890, Ma07_g11840, Ma02_g16300
